Cellular respiration > oxidative phosphorylation > NADH dehydrogenase complex > assembly > assembly factor (NDUFAF4)
Spirodela polyrhiza, MapMan bin assignment (MapMan store resource 545)

Identifier: 2.4.1.5.5
Parent bin: Cellular respiration > oxidative phosphorylation > NADH dehydrogenase complex > assembly

Genes assigned to this bin (1):
- spipo3g0038800
